Pathway: Pyruvate metabolism - Streptomyces albus
KEGG pathway sals00620
Organism: Streptomyces albus (Prokaryotes > Bacteria > Actinomycetota > Streptomyces)
Genes are placed on KEGG's reference pathway by orthology. The organism may not use every step.
Class: Metabolism > Carbohydrate metabolism

[Pyruvate oxidation, pyruvate => acetyl-CoA (module M00307, complete in this genome)]
1. Pyruvate + Thiamin diphosphate => 2-(alpha-Hydroxyethyl)thiamine diphosphate. Pyruvate + Thiamin diphosphate <=> 2-(alpha-Hydroxyethyl)thiamine diphosphate + CO2 (R00014, EC 1.2.4.1). Catalysed by pyruvate dehydrogenase E1 component: SLNWT_5455, SLNWT_5699.
2. 2-(alpha-Hydroxyethyl)thiamine diphosphate + Enzyme N6-(lipoyl)lysine <=> [Dihydrolipoyllysine-residue acetyltransferase] S-acetyldihydrolipoyllysine + Thiamin diphosphate (R03270, EC 1.2.4.1). Catalysed by pyruvate dehydrogenase E1 component: SLNWT_5455, SLNWT_5699.
3. [Dihydrolipoyllysine-residue acetyltransferase] S-acetyldihydrolipoyllysine <=> Acetyl-CoA + Enzyme N6-(dihydrolipoyl)lysine. Acetyl-CoA + Enzyme N6-(dihydrolipoyl)lysine <=> CoA + [Dihydrolipoyllysine-residue acetyltransferase] S-acetyldihydrolipoyllysine (R02569, EC 2.3.1.12). Catalysed by pyruvate dehydrogenase E2 component (dihydrolipoyllysine-residue acetyltransferase): SLNWT_5701.
* Alternative to steps 1-3: Pyruvate => Acetyl-CoA. Pyruvate + CoA + NAD+ <=> Acetyl-CoA + CO2 + NADH + H+ (R00209, EC 1.2.1.104). Catalysed by pyruvate dehydrogenase E1 component: SLNWT_5455, SLNWT_5699; dihydrolipoyl dehydrogenase: SLNWT_5161, SLNWT_5702; pyruvate dehydrogenase E2 component (dihydrolipoyllysine-residue acetyltransferase): SLNWT_5701. Alternatively: 2 Reduced ferredoxin + Acetyl-CoA + CO2 + 2 H+ <=> 2 Oxidized ferredoxin + Pyruvate + CoA (R01196, EC 1.2.7.11). Catalysed by 2-oxoglutarate/2-oxoacid ferredoxin oxidoreductase subunit alpha: SLNWT_4516; 2-oxoglutarate/2-oxoacid ferredoxin oxidoreductase subunit beta: SLNWT_4515.
4. Enzyme N6-(dihydrolipoyl)lysine <=> Enzyme N6-(lipoyl)lysine. Enzyme N6-(dihydrolipoyl)lysine + NAD+ <=> Enzyme N6-(lipoyl)lysine + NADH + H+ (R07618, EC 1.8.1.4). Catalysed by dihydrolipoyl dehydrogenase: SLNWT_5161, SLNWT_5702.

[Phosphate acetyltransferase-acetate kinase pathway, acetyl-CoA => acetate (module M00579, complete in this genome)]
1. Acetyl-CoA <=> Acetyl phosphate. Acetyl-CoA + Orthophosphate <=> CoA + Acetyl phosphate (R00230, EC 2.3.1.8). Catalysed by phosphate acetyltransferase: SLNWT_1862.
2. Acetyl phosphate <=> Acetate. ATP + Acetate <=> ADP + Acetyl phosphate (R00315, EC 2.7.2.1). Catalysed by acetate kinase: SLNWT_1864.

[CAM (Crassulacean acid metabolism), dark (module M00168, complete in this genome)]
1. Phosphoenolpyruvate + CO2 => Oxaloacetate. Orthophosphate + Oxaloacetate <=> H2O + Phosphoenolpyruvate + CO2 (R00345, EC 4.1.1.31). Catalysed by phosphoenolpyruvate carboxylase: SLNWT_4462.
2. Oxaloacetate <=> (S)-Malate. (S)-Malate + NAD+ <=> Oxaloacetate + NADH + H+ (R00342, EC 1.1.1.37). Catalysed by malate dehydrogenase: SLNWT_4746.

[Further reactions]
* Pyruvate <=> Phosphoenolpyruvate. ATP + Pyruvate + Orthophosphate <=> AMP + Phosphoenolpyruvate + Diphosphate (R00206, EC 2.7.9.1). Catalysed by pyruvate, orthophosphate dikinase: SLNWT_5381.
* Phosphoenolpyruvate => Pyruvate. ATP + Pyruvate <=> ADP + Phosphoenolpyruvate (R00200, EC 2.7.1.40). Catalysed by pyruvate kinase: SLNWT_1865, SLNWT_5886.
* Acetyl phosphate => Acetate. Acetyl phosphate + H2O <=> Acetate + Orthophosphate (R00317, EC 3.6.1.7). Catalysed by acylphosphatase: SLNWT_1657.
* Acetate <=> Acetyl-CoA. ATP + Acetate + CoA <=> ADP + Acetyl-CoA + Orthophosphate (R00229, EC 6.2.1.13). Catalysed by acetate---CoA ligase (ADP-forming): SLNWT_4319.
* Acetate <=> Acetyl adenylate. ATP + Acetate <=> Diphosphate + Acetyl adenylate (R00316, EC 6.2.1.1). Catalysed by acetyl-CoA synthetase: SLNWT_0620, SLNWT_2998, SLNWT_6888, SLNWT_6934.
* Acetyl adenylate <=> Acetyl-CoA. Acetyl adenylate + CoA <=> AMP + Acetyl-CoA (R00236, EC 6.2.1.1). Catalysed by acetyl-CoA synthetase: SLNWT_0620, SLNWT_2998, SLNWT_6888, SLNWT_6934.
* Acetyl-CoA => Acetoacetyl-CoA. 2 Acetyl-CoA <=> CoA + Acetoacetyl-CoA (R00238, EC 2.3.1.9). Catalysed by acetyl-CoA C-acetyltransferase: SLNWT_0069, SLNWT_0071, SLNWT_0402, SLNWT_1887, SLNWT_2623, SLNWT_2728, SLNWT_6926.
* Acetyl-CoA => (S)-Malate. (S)-Malate + CoA <=> Acetyl-CoA + H2O + Glyoxylate (R00472, EC 2.3.3.9). Catalysed by malate synthase: SLNWT_0576, SLNWT_6750.
* (S)-Malate <=> Pyruvate. (S)-Malate + NAD+ <=> Pyruvate + CO2 + NADH + H+ (R00214, EC 1.1.1.38). Catalysed by malate dehydrogenase (oxaloacetate-decarboxylating): SLNWT_2020, SLNWT_2497.
* Pyruvate => Oxaloacetate. ATP + Pyruvate + HCO3- <=> ADP + Orthophosphate + Oxaloacetate (R00344, EC 6.4.1.1). Catalysed by pyruvate carboxylase: SLNWT_3899.
* Pyruvate => Acetate. Pyruvate + Ubiquinone + H2O <=> Acetate + Ubiquinol + CO2 (R03145, EC 1.2.5.1). Catalysed by pyruvate dehydrogenase (quinone): SLNWT_0669.
* Acetyl-CoA => Malonyl-CoA. ATP + Acetyl-CoA + HCO3- <=> ADP + Orthophosphate + Malonyl-CoA (R00742, EC 6.4.1.2). Catalysed by acetyl-CoA/propionyl-CoA/long-chain acyl-CoA carboxylase, biotin carboxylase, biotin carboxyl carrier protein: SLNWT_4844.
* Acetyl-CoA => alpha-Isopropylmalate. alpha-Isopropylmalate + CoA <=> Acetyl-CoA + 3-Methyl-2-oxobutanoic acid + H2O (R01213, EC 2.3.3.13). Catalysed by 2-isopropylmalate synthase: SLNWT_1708, SLNWT_5346.
* Phosphoenolpyruvate => Pyruvate. Nucleoside triphosphate + Pyruvate <=> NDP + Phosphoenolpyruvate (R02320, EC 2.7.1.40). Catalysed by pyruvate kinase: SLNWT_1865, SLNWT_5886.
* Oxaloacetate <=> Phosphoenolpyruvate. GTP + Oxaloacetate <=> GDP + Phosphoenolpyruvate + CO2 (R00431, EC 4.1.1.32). Catalysed by phosphoenolpyruvate carboxykinase (GTP): SLNWT_4964.
* Oxaloacetate <=> Phosphoenolpyruvate. ITP + Oxaloacetate <=> IDP + Phosphoenolpyruvate + CO2 (R00726, EC 4.1.1.32). Catalysed by phosphoenolpyruvate carboxykinase (GTP): SLNWT_4964.
* (S)-Malate <=> Fumarate. (S)-Malate <=> Fumarate + H2O (R01082, EC 4.2.1.2). Catalysed by fumarate hydratase, class I: SLNWT_2307; fumarate hydratase, class II: SLNWT_0088, SLNWT_2312.
* (S)-Lactate => Acetate. (S)-Lactate + Oxygen <=> Acetate + CO2 + H2O (R00319, EC 1.13.12.4). Catalysed by lactate 2-monooxygenase: SLNWT_3990.
* Ethanol <=> Acetaldehyde. Ethanol + NADP+ <=> Acetaldehyde + NADPH + H+ (R00746, EC 1.1.1.2). Catalysed by alcohol dehydrogenase (NADP+): SLNWT_4867, SLNWT_6295.
* Acetaldehyde <=> Acetyl-CoA. Acetaldehyde + CoA + NAD+ <=> Acetyl-CoA + NADH + H+ (R00228, EC 1.2.1.10). Catalysed by acetaldehyde dehydrogenase: SLNWT_0148, SLNWT_6914.
* Acetaldehyde <=> Acetate. Acetaldehyde + NAD+ + H2O <=> Acetate + NADH + H+ (R00710, EC 1.2.1.3). Catalysed by aldehyde dehydrogenase (NAD+): SLNWT_0047, SLNWT_2924, SLNWT_4834, SLNWT_6185, SLNWT_6891.
* Acetaldehyde <=> Acetate. Acetaldehyde + NADP+ + H2O <=> Acetate + NADPH + H+ (R00711, EC 1.2.1.-). Catalysed by aldehyde dehydrogenase: SLNWT_0728.
* Ethanol <=> Acetaldehyde. Ethanol + NAD+ <=> Acetaldehyde + NADH + H+ (R00754, EC 1.1.1.1). Catalysed by S-(hydroxymethyl)glutathione dehydrogenase / alcohol dehydrogenase: SLNWT_6186.
* (R)-S-Lactoylglutathione => (R)-Lactate. (R)-S-Lactoylglutathione + H2O <=> Glutathione + (R)-Lactate (R01736, EC 3.1.2.6). Catalysed by hydroxyacylglutathione hydrolase: SLNWT_6431.
* Methylglyoxal => (R)-Lactate. (R)-Lactate <=> Methylglyoxal + H2O (R09796, EC 4.2.1.130). Catalysed by D-lactate dehydratase / protein deglycase: SLNWT_1739.

[Compounds on the reference map, across all species]
Pyruvate; Acetyl-CoA; Acetate; Oxaloacetate; Succinate; Formate; Thiamin diphosphate; Phosphoenolpyruvate; Malonyl-CoA; Acetaldehyde; Fumarate; (S)-Malate; (S)-Lactate; Acetyl phosphate; (R)-Lactate; Acetoacetyl-CoA; (S)-Lactaldehyde; Ethanol; Methylglyoxal; (R)-Lactaldehyde; (R)-2-Hydroxybutane-1,2,4-tricarboxylate; (R)-2-Ethylmalate; alpha-Isopropylmalate; Acetylenedicarboxylate; (R)-S-Lactoylglutathione; 2-Hydroxyethylenedicarboxylate; 2-(alpha-Hydroxyethyl)thiamine diphosphate; Acetyl adenylate; 2-Propylmalate; Enzyme N6-(lipoyl)lysine; Enzyme N6-(dihydrolipoyl)lysine; [Dihydrolipoyllysine-residue acetyltransferase] S-acetyldihydrolipoyllysine

[Modules complete in this genome]
* Phosphate acetyltransferase-acetate kinase pathway, acetyl-CoA => acetate (M00579)
* CAM (Crassulacean acid metabolism), dark (M00168)
* Pyruvate oxidation, pyruvate => acetyl-CoA (M00307)

[Related pathways]
* Glycolysis / Gluconeogenesis; Citrate cycle (TCA cycle); Fatty acid biosynthesis; Alanine, aspartate and glutamate metabolism; Glycine, serine and threonine metabolism; Valine, leucine and isoleucine biosynthesis; Lysine biosynthesis; Glyoxylate and dicarboxylate metabolism; Propanoate metabolism; Butanoate metabolism; Nicotinate and nicotinamide metabolism; Biosynthesis of type II polyketide backbone; Biosynthesis of enediyne antibiotics
